Organism: Actinomyces naeslundii FDAARGOS 1037, genome GCF_016127855.1 (Actinomycetota); 3 of 6 orthologous groups of one pathway present.

- PpsA, Phosphoenolpyruvate synthase/pyruvate phosphate dikinase (COG0574; EC 2.7.9.1;EC 2.7.9.2): I6H94_RS00495 (WP_003785367.1, 901 aa)
- PckG, Phosphoenolpyruvate carboxykinase, GTP-dependent (COG1274; EC 4.1.1.32): I6H94_RS04840 (WP_076142678.1, 615 aa)
- SuhB, Archaeal fructose-1,6-bisphosphatase (COG0483; EC 3.1.3.11): I6H94_RS03240 (WP_003781220.1, 297 aa), I6H94_RS07065 (WP_003780603.1, 284 aa)
Not found in this genome: PckA (COG1866), Fbp (COG0158), FbpC (COG3855)

Pathway or system: Gluconeogenesis.
